A KEGG organism pathway
Organism: Xanthobacter dioxanivorans (Prokaryotes > Bacteria > Alphaproteobacteria > Xanthobacter)
Projected from a reference pathway through KEGG orthologs, so not all of it need apply to this organism.

Genes
- EZH22_17495: flagellar export protein FliJ [K02413]
- rpoD (EZH22_16435): RNA polymerase sigma factor RpoD [K03086]
- rpoN (EZH22_04330): RNA polymerase factor sigma-54 [K03092]

Name of this pathway: Flagellar assembly - Xanthobacter dioxanivorans
KEGG pathway xdi02040
Class: Cellular Processes > Cell motility
